MapMan bin: Coenzyme metabolism > chlorophyll metabolism > chlorophyll biosynthesis > protochlorophyllide oxidoreductase (POR) activities > light-dependent POR chaperone (CPP1)
Species: Chenopodium quinoa
Database: MapMan bin assignment (PLAZA 5.0)
Identifier: 7.13.1.4.2
Parent bin: Coenzyme metabolism > chlorophyll metabolism > chlorophyll biosynthesis > protochlorophyllide oxidoreductase (POR) activities

Genes assigned to this bin (3):
- AUR62007653
- AUR62032163
- AUR62036921
